Polyunsaturated fatty acid biosynthesis in Manacus vitellinus

Class: Lipid metabolism. Proteins placed by automatic annotation (unreviewed entries).

Member: very-long-chain 3-oxoacyl-CoA synthase (EC 2.3.1.199). Genes: ELOVL5 (N305_01358, A0A093Q3F0)
  a very-long-chain acyl-CoA + malonyl-CoA + H(+) = a very-long-chain 3-oxoacyl-CoA + CO2 + CoA [RHEA:32727]
  (5Z,8Z,11Z,14Z)-eicosatetraenoyl-CoA + malonyl-CoA + H(+) = (7Z,10Z,13Z,16Z)-3-oxodocosatetraenoyl-CoA + CO2 + CoA [RHEA:36475]
  (9Z)-octadecenoyl-CoA + malonyl-CoA + H(+) = 3-oxo-(11Z)-eicosenoyl-CoA + CO2 + CoA [RHEA:36511]
  (9Z,12Z,15Z)-octadecatrienoyl-CoA + malonyl-CoA + H(+) = (11Z,14Z,17Z)-3-oxoeicosatrienoyl-CoA + CO2 + CoA [RHEA:36523]
  (9Z,12Z)-octadecadienoyl-CoA + malonyl-CoA + H(+) = (11Z,14Z)-3-oxoicosa-11,14-dienoyl-CoA + CO2 + CoA [RHEA:36503]
  (11Z)-octadecenoyl-CoA + malonyl-CoA + H(+) = 3-oxo-(13Z)-eicosenoyl-CoA + CO2 + CoA [RHEA:39679]
  (6Z,9Z,12Z)-octadecatrienoyl-CoA + malonyl-CoA + H(+) = 3-oxo-(8Z,11Z,14Z)-eicosatrienoyl-CoA + CO2 + CoA [RHEA:35379]
  (6Z,9Z,12Z,15Z)-octadecatetraenoyl-CoA + malonyl-CoA + H(+) = 3-oxo-(8Z,11Z,14Z,17Z)-eicosatetraenoyl-CoA + CO2 + CoA [RHEA:35391]
  (9Z)-hexadecenoyl-CoA + malonyl-CoA + H(+) = 3-oxo-(11Z)-octadecenoyl-CoA + CO2 + CoA [RHEA:39675]
Other members. Genes: N305_09604 (A0A093PPK2)
